LPERR09G07060 targets
Leersia perrieri, PlantRegMap

Method: promoter motif matches that lie in conserved elements or pass the FunTFBS conservation filter

Targets with a functional binding site (FunTFBS) (38):
LPERR02G19610, LPERR06G03360, LPERR11G05290, LPERR10G07450, LPERR03G29550, LPERR01G19680, LPERR01G25570, LPERR03G31850, LPERR12G04480, LPERR01G02860, LPERR02G03610, LPERR10G10830, LPERR09G05650, LPERR04G07940, LPERR01G03490, LPERR07G11680, LPERR01G39850, LPERR02G20230, LPERR01G16700, LPERR10G00190, LPERR11G08720, LPERR09G10760, LPERR08G11070, LPERR02G23800, LPERR01G33700,
LPERR06G03920, LPERR06G05170, LPERR07G02640, LPERR03G04060, LPERR05G14180, LPERR08G00480, LPERR05G08860, LPERR01G10050, LPERR06G01360, LPERR07G23460, LPERR04G07410, LPERR07G15500, LPERR03G19090

Targets with a motif in a conserved element (168):
EPlLPEG00000000055, EPlLPEG00000000145, EPlLPEG00000000701, LPERR01G01240, LPERR01G01330, LPERR01G02590, LPERR01G02840, LPERR01G03550, LPERR01G06520, LPERR01G06900, LPERR01G10080, LPERR01G10930, LPERR01G19690, LPERR01G19910, LPERR01G20310, LPERR01G21790, LPERR01G24070, LPERR01G24430, LPERR01G25780, LPERR01G26860, LPERR01G30100, LPERR01G30140, LPERR01G30590, LPERR01G31850, LPERR01G33630,
LPERR01G35000, LPERR01G35310, LPERR01G36890, LPERR01G38160, LPERR01G38940, LPERR02G11760, LPERR02G16120, LPERR02G16830, LPERR02G19300, LPERR02G21070, LPERR02G22390, LPERR02G22780, LPERR02G25710, LPERR02G25720, LPERR02G26140, LPERR02G27690, LPERR02G30170, LPERR02G30530, LPERR03G00510, LPERR03G02630, LPERR03G04580, LPERR03G05650, LPERR03G08590, LPERR03G09660, LPERR03G10060,
LPERR03G11680, LPERR03G12450, LPERR03G12670, LPERR03G13500, LPERR03G14020, LPERR03G14970, LPERR03G21480, LPERR03G21900, LPERR03G22220, LPERR03G23310, LPERR03G26130, LPERR03G27880, LPERR03G28100, LPERR03G28930, LPERR03G29630, LPERR03G29870, LPERR03G30660, LPERR03G31110, LPERR03G33580, LPERR03G35110, LPERR04G00800, LPERR04G00810, LPERR04G04700, LPERR04G08320, LPERR04G12510,
LPERR04G12970, LPERR04G14580, LPERR04G17970, LPERR04G18270, LPERR04G20680, LPERR04G22980, LPERR04G23050, LPERR04G23800, LPERR04G23910, LPERR04G24010, LPERR04G25500, LPERR05G07720, LPERR05G08280, LPERR05G08780, LPERR05G11430, LPERR05G12970, LPERR05G13380, LPERR05G13400, LPERR05G13750, LPERR05G13930, LPERR05G14670, LPERR05G16080, LPERR05G20750, LPERR05G23010, LPERR06G01440,
LPERR06G01720, LPERR06G04640, LPERR06G04740, LPERR06G06410, LPERR06G08460, LPERR06G14510, LPERR06G17830, LPERR06G19450, LPERR06G20160, LPERR06G20600, LPERR06G21080, LPERR06G22050, LPERR06G22200, LPERR06G22470, LPERR06G22480, LPERR07G03210, LPERR07G11940, LPERR07G13120, LPERR07G13200, LPERR07G16360, LPERR07G16710, LPERR07G17670, LPERR07G17790, LPERR07G19620, LPERR07G19890,
LPERR07G22020, LPERR07G22850, LPERR08G01380, LPERR08G02660, LPERR08G11520, LPERR08G12700, LPERR08G12890, LPERR08G12990, LPERR08G13980, LPERR08G15250, LPERR08G16450, LPERR08G17210, LPERR08G17930, LPERR08G19270, LPERR08G19500, LPERR09G03640, LPERR09G05660, LPERR09G09050, LPERR09G10700, LPERR09G12100, LPERR09G15300, LPERR10G03540, LPERR10G06520, LPERR10G09960, LPERR10G11650,
LPERR10G12350, LPERR10G12710, LPERR10G13210, LPERR10G13490, LPERR10G13670, LPERR10G14060, LPERR11G02320, LPERR11G03930, LPERR11G10080, LPERR11G10920, LPERR12G01370, LPERR12G02220, LPERR12G02430, LPERR12G02920, LPERR12G04520, LPERR12G07910, LPERR12G13240, LPERR12G15850
